Target: Rars2
Organism: Rattus norvegicus (translated from human by orthology)
Evidence: text mining, prediction, high-throughput screens or automatic expansion of pathway diagrams; not curated as such by hand
Identifier: F7FFR1

Text-mined or predicted regulation:
- Transcription factors without a cited paper, each regulates transcription of Rars2: A6IHU9, Esr1, Ets1, Fos, Foxa1, Gata2, Hnf4a [PAZAR, DoRothEA confidence D]; Sox13 [ReMap, DoRothEA confidence D]